# Pentose phosphate pathway - Staphylococcus condimenti
KEGG pathway scv00030
Organism: Staphylococcus condimenti (Prokaryotes > Bacteria > Bacilli > Staphylococcus)
Derived from the reference map by orthology, which does not show that the pathway is active here.
Class: Metabolism > Carbohydrate metabolism

## Pentose phosphate pathway (Pentose phosphate cycle) (module M00004, complete in this genome)
1. beta-D-Glucose 6-phosphate => D-Glucono-1,5-lactone 6-phosphate. beta-D-Glucose 6-phosphate + NADP+ <=> D-Glucono-1,5-lactone 6-phosphate + NADPH + H+ (R02736, EC 1.1.1.363, 1.1.1.49). Catalysed by glucose-6-phosphate 1-dehydrogenase: A4G25_01815. Alternatively: beta-D-Glucose 6-phosphate + NAD+ <=> D-Glucono-1,5-lactone 6-phosphate + NADH + H+ (R10907, EC 1.1.1.363). Catalysed by glucose-6-phosphate 1-dehydrogenase: A4G25_01815.
2. D-Glucono-1,5-lactone 6-phosphate => 6-Phospho-D-gluconate. D-Glucono-1,5-lactone 6-phosphate + H2O <=> 6-Phospho-D-gluconate (R02035, EC 3.1.1.31). Catalysed by 6-phosphogluconolactonase: A4G25_12590.
3. 6-Phospho-D-gluconate => D-Ribulose 5-phosphate. 6-Phospho-D-gluconate + NADP+ <=> D-Ribulose 5-phosphate + CO2 + NADPH + H+ (R01528, EC 1.1.1.44). Catalysed by 6-phosphogluconate dehydrogenase: A4G25_01805. Alternatively: 6-Phospho-D-gluconate + NAD+ <=> D-Ribulose 5-phosphate + CO2 + NADH + H+ (R10221, EC 1.1.1.343). Catalysed by 6-phosphogluconate dehydrogenase: A4G25_01805.
4. D-Ribulose 5-phosphate <=> D-Xylulose 5-phosphate (R01529, EC 5.1.3.1). Catalysed by ribulose-phosphate 3-epimerase: A4G25_03175.
5. From the product of step 3: D-Ribulose 5-phosphate <=> D-Ribose 5-phosphate. D-Ribose 5-phosphate <=> D-Ribulose 5-phosphate (R01056, EC 5.3.1.6). Catalysed by ribose 5-phosphate isomerase A: A4G25_10965.
6. D-Ribose 5-phosphate + D-Xylulose 5-phosphate <=> Sedoheptulose 7-phosphate + D-Glyceraldehyde 3-phosphate. Sedoheptulose 7-phosphate + D-Glyceraldehyde 3-phosphate <=> D-Ribose 5-phosphate + D-Xylulose 5-phosphate (R01641, EC 2.2.1.1). Catalysed by transketolase: A4G25_02550.
7. Sedoheptulose 7-phosphate + D-Glyceraldehyde 3-phosphate <=> D-Erythrose 4-phosphate + D-Fructose 6-phosphate (R08575, EC 2.2.1.2). Catalysed by transaldolase: A4G25_00620.
8. D-Erythrose 4-phosphate + D-Xylulose 5-phosphate <=> D-Fructose 6-phosphate + D-Glyceraldehyde 3-phosphate. D-Fructose 6-phosphate + D-Glyceraldehyde 3-phosphate <=> D-Erythrose 4-phosphate + D-Xylulose 5-phosphate (R01067, EC 2.2.1.1). Catalysed by transketolase: A4G25_02550.
9. D-Fructose 6-phosphate <=> alpha-D-Glucose 6-phosphate. alpha-D-Glucose 6-phosphate <=> D-Fructose 6-phosphate (R13199, EC 5.3.1.9). Catalysed by glucose-6-phosphate isomerase: A4G25_05070.
10. alpha-D-Glucose 6-phosphate <=> beta-D-Glucose 6-phosphate (R02739, EC 5.3.1.9). Catalysed by glucose-6-phosphate isomerase: A4G25_05070.

## Formaldehyde assimilation, ribulose monophosphate pathway (module M00345, complete in this genome)
1. D-Ribulose 5-phosphate + Formaldehyde <=> D-arabino-Hex-3-ulose 6-phosphate (R05338, EC 4.1.2.43). Catalysed by 3-hexulose-6-phosphate synthase: A4G25_06550.
2. D-arabino-Hex-3-ulose 6-phosphate <=> D-Fructose 6-phosphate (R05339, EC 5.3.1.27). Catalysed by 6-phospho-3-hexuloisomerase: A4G25_06555.
3. D-Fructose 6-phosphate => D-Fructose 1,6-bisphosphate. ATP + D-Fructose 6-phosphate <=> ADP + D-Fructose 1,6-bisphosphate (R00756, EC 2.7.1.11). Catalysed by 6-phosphofructokinase 1: A4G25_00985.
4. D-Fructose 1,6-bisphosphate <=> D-Glyceraldehyde 3-phosphate. D-Fructose 1,6-bisphosphate <=> Glycerone phosphate + D-Glyceraldehyde 3-phosphate (R01068, EC 4.1.2.13). Catalysed by fructose-bisphosphate aldolase, class I: A4G25_09485; fructose-bisphosphate aldolase, class II: A4G25_12025.

## Further reactions
  D-Ribose 5-phosphate <=> 5-Phospho-alpha-D-ribose 1-diphosphate. ATP + D-Ribose 5-phosphate <=> AMP + 5-Phospho-alpha-D-ribose 1-diphosphate (R01049, EC 2.7.6.1). Catalysed by ribose-phosphate pyrophosphokinase: A4G25_06990.
  D-Fructose 1,6-bisphosphate => D-Fructose 6-phosphate. D-Fructose 1,6-bisphosphate + H2O <=> D-Fructose 6-phosphate + Orthophosphate (R00762, EC 3.1.3.11). Catalysed by fructose-1,6-bisphosphatase III: A4G25_10325.
  alpha-D-Glucose 6-phosphate <=> beta-D-Fructose 6-phosphate (R02740, EC 5.3.1.9). Catalysed by glucose-6-phosphate isomerase: A4G25_05070.
  D-Gluconic acid => 6-Phospho-D-gluconate. ATP + D-Gluconic acid <=> ADP + 6-Phospho-D-gluconate (R01737, EC 2.7.1.12). Catalysed by gluconokinase: A4G25_10400.
  D-Ribose <=> D-Ribose 5-phosphate. ATP + D-Ribose <=> ADP + D-Ribose 5-phosphate (R01051, EC 2.7.1.15). Catalysed by ribokinase: A4G25_11945, A4G25_08165.
  alpha-D-Ribose 1-phosphate <=> D-Ribose 5-phosphate (R01057, EC 5.4.2.2, 5.4.2.7). Catalysed by phosphoglucomutase: A4G25_04615; phosphopentomutase: A4G25_10070.
  beta-D-Glucose <=> D-Glucono-1,5-lactone. beta-D-Glucose + NAD+ <=> D-Glucono-1,5-lactone + NADH + H+ (R01520, EC 1.1.1.47). Catalysed by glucose 1-dehydrogenase: A4G25_11405.
  beta-D-Glucose <=> D-Glucono-1,5-lactone. beta-D-Glucose + NADP+ <=> D-Glucono-1,5-lactone + NADPH + H+ (R01521, EC 1.1.1.47). Catalysed by glucose 1-dehydrogenase: A4G25_11405.
  2-Deoxy-D-ribose 1-phosphate <=> 2-Deoxy-D-ribose 5-phosphate (R02749, EC 5.4.2.7). Catalysed by phosphopentomutase: A4G25_10070.
  2-Deoxy-D-ribose 5-phosphate <=> D-Glyceraldehyde 3-phosphate. 2-Deoxy-D-ribose 5-phosphate <=> D-Glyceraldehyde 3-phosphate + Acetaldehyde (R01066, EC 4.1.2.4). Catalysed by deoxyribose-phosphate aldolase: A4G25_11965.
  Deoxyribose <=> 2-Deoxy-D-ribose 5-phosphate. 2-Deoxy-D-ribose 5-phosphate + ADP <=> Deoxyribose + ATP (R02750, EC 2.7.1.15). Catalysed by ribokinase: A4G25_11945, A4G25_08165.

## Modules complete in this genome
  Formaldehyde assimilation, ribulose monophosphate pathway (M00345)
  Pentose phosphate pathway (Pentose phosphate cycle) (M00004)
  PRPP biosynthesis, ribose-5P => PRPP (M00005)
  Pentose phosphate pathway, oxidative phase, glucose-6P => ribulose-5P (M00006)
  Pentose phosphate pathway, non-oxidative phase, fructose-6P => ribose-5P (M00007)
  Pentose phosphate pathway, archaea, fructose-6P => ribose-5P (M00580)
